Pathway: Mismatch repair - Parvimonas parva
KEGG pathway ppag03430
Organism: Parvimonas parva (Prokaryotes > Bacteria > other Bacillota > Parvimonas)
Genes are placed on KEGG's reference pathway by orthology. The organism may not use every step.
Only part of this genome's gene assignments is listed here.
Class: Genetic Information Processing > Replication and repair

Genes
  ligA (GAI15033_06270): DNA ligase (NAD+) [K01972; EC 6.5.1.2]
  dnaN (GAI15033_00020): DNA polymerase III subunit beta [K02338; EC 2.7.7.7]
  holA (GAI15033_03580): DNA polymerase III subunit delta [K02340; EC 2.7.7.7]
  dnaX (GAI15033_12780): DNA polymerase III subunit gamma/tau [K02343; EC 2.7.7.7]
  ssb (GAI15033_08450): single-strand DNA-binding protein [K03111]
  mutS (GAI15033_07130): DNA mismatch repair protein MutS [K03555]
  mutL (GAI15033_07120): DNA mismatch repair protein MutL [K03572]
  xseA (GAI15033_03030): exodeoxyribonuclease VII large subunit [K03601; EC 3.1.11.6]
  recJ (GAI15033_07490): single-stranded-DNA-specific exonuclease [K07462; EC 3.1.-.-]
